Xylogalacturonan biosynthesis

Organism: Triticum spelta subsp. spelta
Source: Plant Reactome R-TSP-5655010; GO: xylogalacturonan metabolic process (GO:0010398)

Inferred computationally, by protein orthology, from the curated rice pathway; names of forms and residue numbers follow that pathway's proteins.

Parent pathway: Carbohydrate metabolism

Steps:

1. homogalacturonan + UDP-xyl => xylogalacturonan + UDP
Reaction: homogalacturonan + UDP-Xyl → xylogalacturonan + UDP
Compartment: Golgi lumen
Catalyst: Homologues of XGD like (LOC_Os07g09050), UDP-xylosyltransferase activity
Where:
  UDP-Xyl = UDP-alpha-D-xylose(2-)
  Homologues of XGD like (LOC_Os07g09050) = any of TraesTSP5B01G041500, TraesTSP5D01G050300, TraesTSP5A01G040500, TraesTSP5D01G051400

Participating genes (4): TraesTSP5A01G040500, TraesTSP5B01G041500, TraesTSP5D01G050300, TraesTSP5D01G051400